Proline biosynthesis in Acidiplasma sp.

Genome GCF_031201125.1 (Thermoplasmatota); 2 of 4 orthologous groups present.

- ProC, Pyrroline-5-carboxylate reductase (COG0345; EC 1.5.1.2): RE470_RS00390 (WP_048101177.1, 262 aa)
  (1) L-proline + NAD(+) = (S)-1-pyrroline-5-carboxylate + NADH + 2 H(+). (2) L-proline + NADP(+) = (S)-1-pyrroline-5-carboxylate + NADPH + 2 H(+)
- OCDMu, Ornithine cyclodeaminase (COG2423; EC 4.3.1.12): RE470_RS04850 (WP_231563432.1, 303 aa)
  L-ornithine = L-proline + NH4(+)
Not found in this genome: ProB (COG0263), ProA (COG0014)
